Organism: Fusarium tricinctum. Proteins placed by automatic annotation (unreviewed entries).

Member: glutathione gamma-glutamate hydrolase (EC 3.4.19.13); gamma-glutamyltransferase (EC 2.3.2.2). Genes: BKA59DRAFT_61829 (A0A8K0WIN4)
  glutathione + H2O = L-cysteinylglycine + L-glutamate [RHEA:28807]
  an N-terminal (5-L-glutamyl)-[peptide] + an alpha-amino acid = 5-L-glutamyl amino acid + an N-terminal L-alpha-aminoacyl-[peptide] [RHEA:23904]
  an S-substituted glutathione + H2O = an S-substituted L-cysteinylglycine + L-glutamate [RHEA:59468]
Member: glutathione gamma-glutamate hydrolase (EC 3.4.19.13); gamma-glutamyltransferase (EC 2.3.2.2). Genes: BKA59DRAFT_484342 (A0A8K0RSD2)
  an S-substituted glutathione + H2O = an S-substituted L-cysteinylglycine + L-glutamate [RHEA:59468]
  an N-terminal (5-L-glutamyl)-[peptide] + an alpha-amino acid = 5-L-glutamyl amino acid + an N-terminal L-alpha-aminoacyl-[peptide] [RHEA:23904]
  glutathione + H2O = L-cysteinylglycine + L-glutamate [RHEA:28807]

Pathway: glutathione metabolism (sulfur metabolism) in Fusarium tricinctum.
